Chlorophyll a biosynthesis II

Organism: Physcomitrella patens
Source: Plant Reactome R-PPA-1119605; GO: chlorophyll biosynthetic process (GO:0015995)

Inferred computationally, by protein orthology, from the curated rice pathway; names of forms and residue numbers follow that pathway's proteins.

Parent pathway: Cofactor biosyntheses

Steps in order:

Step 1. geranylgeranyl-chlorophyll a+NADPH->dihydrogeranylgeranyl-chlorophyll a+NADP+
Equation: geranylgeranyl-chlorophyll a + NADPH => dihydrogeranylgeranyl-chlorophyll a + NADP+
Location: plastid stroma
Catalyst: Homologues of geranylgeranyl reductase (LOC_OS02G51080.1)
Where:
  Homologues of geranylgeranyl reductase (LOC_OS02G51080.1) = any of LOC112295439, LOC112275265, LOC112296001
Next: step 2

Step 2. dihydrogeranylgeranyl-chlorophyll a+NADPH->tetrahydrogeranylgeranyl-chlorophyll a+NADP+
Equation: dihydrogeranylgeranyl-chlorophyll a + NADPH => tetrahydrogeranylgeranyl-chlorophyll a + NADP+
Location: plastid stroma
Catalyst: Homologues of geranylgeranyl reductase (LOC_OS02G51080.1)
Next: step 3

Step 3. tetrahydrogeranylgeranyl-chlorophyll a+NADPH->chlorophyll a+NADP+
Equation: tetrahydrogeranylgeranyl-chlorophyll a + NADPH => chlorophyll a + NADP+
Location: plastid stroma
Catalyst: Homologues of geranylgeranyl reductase (LOC_OS02G51080.1)

Participating genes (3): LOC112275265, LOC112295439, LOC112296001